Organism: Setaria viridis
Source: MapMan bin assignment (PLAZA 5.0)

Genes assigned to this bin (3):
- LOC117845666 (small ribosomal subunit protein uS19)
- LOC117839397 (small ribosomal subunit protein uS19)
- LOC117848523 (small ribosomal subunit protein uS19)

MapMan bin: Protein biosynthesis > ribosome biogenesis > small ribosomal subunit (SSU) > SSU proteome > component RPS15
Identifier: 17.1.3.1.16
Parent bin: Protein biosynthesis > ribosome biogenesis > small ribosomal subunit (SSU) > SSU proteome
